Organism: Populus trichocarpa
Source: MapMan bin assignment (PLAZA 5.0)

Genes assigned to this bin (2):
- LOC18094708 (sm-like protein LSM1B)
- LOC7475679 (sm-like protein LSM1B)

MapMan bin: RNA processing > pre-mRNA splicing > U6-associated LSm accessory ribonucleoprotein complex > component LSm1
Identifier: 16.2.3.1
Parent bin: RNA processing > pre-mRNA splicing > U6-associated LSm accessory ribonucleoprotein complex
